One subsystem of EMBL GEMs Melissococcus plutonius S1, a genome-scale metabolic model of Melissococcus plutonius S1: 20 reactions and 15 genes.
The model file names no subsystems; reactions are grouped by the subsystem or pathway that their identifiers have in BiGG, VMH, KEGG or MetaCyc, so a group may be only a fragment of its pathway.

1. Phosphoribosylaminoimidazole carboxylase, EC 6.3.4.18
   5-amino-1-(5-phospho-D-ribosyl)imidazole + ATP + Bicarbonate => 5-phosphoribosyl-5-carboxyaminoimidazole + ADP + H+ + Phosphate  (cytosol)
   Genes: purK [WP_013774227_1]

2. Phosphoribosylaminoimidazole carboxylase (mutase rxn), EC 5.4.99.18
   5-amino-1-(5-phospho-D-ribosyl)imidazole-4-carboxylate <=> 5-phosphoribosyl-5-carboxyaminoimidazole  (cytosol)

3. Aspartate carbamoyltransferase, EC 2.1.3.2
   L-Aspartate + Carbamoyl phosphate => N-Carbamoyl-L-aspartate + H+ + Phosphate  (cytosol)

4. Dihydroorotase, EC 3.5.2.3
   (S)-Dihydroorotate + H2O <=> N-Carbamoyl-L-aspartate + H+  (cytosol)
   Genes: WP_048589885.1

5. CTP synthase (glutamine), EC 6.3.4.2
   ATP + L-Glutamine + H2O + UTP => ADP + CTP + L-Glutamate + 2 H+ + Phosphate  (cytosol)
   Genes: WP_048589796.1

6. Dihydoorotic acid dehydrogenase  irreversible, EC 1.3.99.11
   (S)-Dihydroorotate + O2 => Hydrogen peroxide + Orotate  (cytosol)
   Genes: WP_013774044.1 and WP_013774045.1

7. Orotate phosphoribosyltransferase, EC 2.4.2.10
   Orotidine 5'-phosphate + Diphosphate <=> Orotate + 5-Phospho-alpha-D-ribose 1-diphosphate  (cytosol)
   Genes: WP_013774042.1

8. Glutamine phosphoribosyldiphosphate amidotransferase, EC 2.4.2.14
   L-Glutamine + H2O + 5-Phospho-alpha-D-ribose 1-diphosphate => L-Glutamate + Diphosphate + 5-Phospho-beta-D-ribosylamine  (cytosol)

9. Phosphoribosylglycinamide synthase, EC 6.3.4.13
   ATP + Glycine + 5-Phospho-beta-D-ribosylamine <=> ADP + N1-(5-Phospho-D-ribosyl)glycinamide + H+ + Phosphate  (cytosol)
   Genes: WP_048589930.1

10. Phosphoribosylglycinamide formyltransferase, EC 2.1.2.2
   10-Formyltetrahydrofolate + N1-(5-Phospho-D-ribosyl)glycinamide <=> N2-Formyl-N1-(5-phospho-D-ribosyl)glycinamide + H+ + 5,6,7,8-Tetrahydrofolate  (cytosol)
   Genes: WP_013774217.1

11. Orotidine-5'-phosphate decarboxylase, EC 4.1.1.23
   H+ + Orotidine 5'-phosphate => CO2 + UMP  (cytosol)
   Genes: WP_013774043.1

12. Phosphoribosylaminoimidazolesuccinocarboxamide synthase, EC 6.3.2.6
   5-amino-1-(5-phospho-D-ribosyl)imidazole-4-carboxylate + L-Aspartate + ATP => (S)-2-[5-Amino-1-(5-phospho-D-ribosyl)imidazole-4-carboxamido]succinate + ADP + H+ + Phosphate  (cytosol)

13. Adenylosuccinate lyase, EC 4.3.2.2
   (S)-2-[5-Amino-1-(5-phospho-D-ribosyl)imidazole-4-carboxamido]succinate <=> 5-Amino-1-(5-Phospho-D-ribosyl)imidazole-4-carboxamide + Fumarate  (cytosol)
   Genes: WP_048589931.1

14. Adenylsuccinate lyase, EC 4.3.2.2
   N6-(1,2-Dicarboxyethyl)-AMP <=> AMP + Fumarate  (cytosol)
   Genes: WP_048589931.1

15. Adenylosuccinate synthase, EC 6.3.4.4
   L-Aspartate + GTP + IMP => N6-(1,2-Dicarboxyethyl)-AMP + GDP + 2 H+ + Phosphate  (cytosol)
   Genes: WP_013772951.1

16. Guanylate kinase  GMPdATP, EC 2.7.4.8
   DATP + GMP <=> DADP + GDP  (cytosol)
   Genes: gmk [WP_013773177_1]

17. GMP reductase, EC 1.7.1.7
   GMP + 2 H+ + NADPH => IMP + NADP+ + Ammonium  (cytosol)
   Genes: guaC [WP_013774131_1]

18. IMP cyclohydrolase, EC 3.5.4.10
   H2O + IMP <=> 5-Formamido-1-(5-phospho-D-ribosyl)imidazole-4-carboxamide  (cytosol)

19. IMP dehydrogenase, EC 1.1.1.205
   H2O + IMP + NAD+ => H+ + NADH + Xanthosine 5'-phosphate  (cytosol)
   Genes: WP_013774651.1

20. GMP synthase, EC 6.3.5.2
   ATP + L-Glutamine + H2O + Xanthosine 5'-phosphate => AMP + L-Glutamate + GMP + 2 H+ + Diphosphate  (cytosol)
   Genes: WP_013773159.1

Subsystem: Purine and Pyrimidine Biosynthesis